Organism: Echinochloa crus-galli

Inferred computationally, by protein orthology, from the curated rice pathway; names of forms and residue numbers follow that pathway's proteins.

Steps, following the curated links (steps without a link are placed after those that make their inputs), forming a cycle whose starting point here is arbitrary:

(1) UTP--glucose-1-phosphate uridylyltransferase
PPi + UDP-Glc -> G1P + UTP
Location: cytosol
Enzyme or catalyst: Homologues of UTP--glucose-1-phosphate uridylyltransferase (LOC_OS09G38030.1), UTP:glucose-1-phosphate uridylyltransferase activity (EC 2.7.7.9)
Where:
  UDP-Glc = UDP-alpha-D-glucose(2-)
  G1P = alpha-D-glucose 1-phosphate(2-)
  Homologues of UTP--glucose-1-phosphate uridylyltransferase (LOC_OS09G38030.1) = any of scaffold43.115, scaffold27.231, scaffold16.681
Follows, from another pathway: Phosphoglucomutase
Next: step 3, step 2
Leads on, in another pathway, to: Phosphoglucomutase; Sucrose-phosphate synthase; Phosphoglucomutase (plastid stroma)

(2) UDP-glucose 4-epimerase
UDP-Gal -> UDP-Glc
Location: cytosol
Enzyme or catalyst: UDP-glucose 4-epimerase, UDP-glucose 4-epimerase activity (EC 5.1.3.2)
Where:
  UDP-Gal = UDP-alpha-D-galactose(2-)
  UDP-glucose 4-epimerase = any of Homologues of UDP-glucose 4-epimerase (LOC_OS09G35800.1), Homologues of NAD dependent epimerase/dehydratase family protein (LOC_OS09G15420.1), Homologues of NAD dependent epimerase/dehydratase family protein (LOC_OS08G28730.1)
  Homologues of UDP-glucose 4-epimerase (LOC_OS09G35800.1) = any of scaffold16.484, scaffold29.72, scaffold27.412
  Homologues of NAD dependent epimerase/dehydratase family protein (LOC_OS09G15420.1) = any of scaffold39.753, scaffold141.214, scaffold335.10
  Homologues of NAD dependent epimerase/dehydratase family protein (LOC_OS08G28730.1) = any of scaffold190.133, scaffold37.129, scaffold174.55, scaffold64.406, scaffold117.42
Next: step 3, step 1, step 4

(3) Sucrose synthase
Fru + UDP-Glc -> Suc + UDP
Location: cytosol
Enzyme or catalyst: sucrose synthase, sucrose synthase activity (EC 2.4.1.13)
Where:
  Fru = D-fructose
  Suc = sucrose
  sucrose synthase = any of Homologues of sucrose synthase (LOC_OS04G24430.1), Homologues of sucrose synthase (LOC_OS02G58480.1), Homologues of sucrose synthase (LOC_OS03G22120.1), Homologues of sucrose synthase (LOC_OS03G28330.1), Homologues of sucrose synthase (LOC_OS06G09450.1)
  Homologues of sucrose synthase (LOC_OS04G24430.1) = any of scaffold225.34, scaffold458.14, scaffold458.16, scaffold60.43
  Homologues of sucrose synthase (LOC_OS02G58480.1) = any of scaffold20.20, scaffold272.10, scaffold262.154, scaffold39.783
  Homologues of sucrose synthase (LOC_OS03G22120.1) = any of scaffold74.320, scaffold18.507, scaffold22.512
  Homologues of sucrose synthase (LOC_OS03G28330.1) = any of scaffold45.390, scaffold71.210, scaffold382.3
  Homologues of sucrose synthase (LOC_OS06G09450.1) = any of scaffold10.603, scaffold34.182, scaffold105.175
Next: step 1

(4) UDP-glucose 6-dehydrogenase
UDP-Glc + H2O + 2 NAD+ -> UDP-GlcA + 2 NADH
Location: cytosol
Enzyme or catalyst: Homologues of UDP-glucose 6-dehydrogenase (LOC_OS12G25690.1), UDP-glucose 6-dehydrogenase activity (EC 1.1.1.22)
Where:
  UDP-GlcA = UDP-alpha-D-glucuronate(3-)
  Homologues of UDP-glucose 6-dehydrogenase (LOC_OS12G25690.1) = any of scaffold32.596, scaffold153.51, scaffold57.33, scaffold3.1070, scaffold68.129, scaffold203.43
Leads on, in another pathway, to: UDP-glucuronate decarboxylase

(5) Galactokinase
ATP + Gal -> Gal1P + ADP
Location: cytosol
Enzyme or catalyst: Homologues of GHMP kinases ATP-binding protein (LOC_OS03G61710.1), galactokinase activity (EC 2.7.1.6)
Where:
  Gal = aldehydo-D-galactose
  Gal1P = alpha-D-galactose 1-phosphate
  Homologues of GHMP kinases ATP-binding protein (LOC_OS03G61710.1) = any of scaffold176.332, scaffold65.199, scaffold3.571

Participating genes (40): scaffold10.603, scaffold105.175, scaffold117.42, scaffold141.214, scaffold153.51, scaffold16.484, scaffold16.681, scaffold174.55, scaffold176.332, scaffold18.507, scaffold190.133, scaffold20.20, scaffold203.43, scaffold22.512, scaffold225.34, scaffold262.154, scaffold27.231, scaffold27.412, scaffold272.10, scaffold29.72, scaffold3.1070, scaffold3.571, scaffold32.596, scaffold335.10, scaffold34.182, scaffold37.129, scaffold382.3, scaffold39.753, scaffold39.783, scaffold43.115, scaffold45.390, scaffold458.14, scaffold458.16, scaffold57.33, scaffold60.43, scaffold64.406, scaffold65.199, scaffold68.129, scaffold71.210, scaffold74.320

These steps make up the pathway: Galactose degradation II
Plant Reactome R-ECG-1119452; GO: beta-D-galactose catabolic process via UDP-galactose, Leloir pathway (GO:0033499)

Part of: Carbohydrate metabolism